AMP biosynthesis via salvage pathway in Winogradskyella aurantia

Class: Purine metabolism. Proteins placed by automatic annotation (unreviewed entries).

Sub-pathway: AMP from ADP
Step 1 of 1: adenylate kinase (EC 2.7.4.3). Genes: adk (CA834_13705, A0A265UNV6)
  AMP + ATP = 2 ADP [RHEA:12973]
